Clusters of the STRING functional association network
Organism: Klebsiella oxytoca

Mixed, incl. Cellulose binding, and Two-component sensor kinase N-terminal: ygiN, mdaB, AKL34366.1, basR_3, ygiW_1
P-type potassium transmembrane transporter activity, and Domain present in phytochromes and cGMP-specific phosphodiesterases.: AKL37440.1, kdpA, kdpB, kdpC, AKL37444.1, AKL37445.1
Mixed, incl. Response to lipid, and Regulation of cell growth: phoR_1, walR, rumB, ybjO, AKL37277.1, lysX, AKL37280.1
Mixed, incl. rRNA pseudouridine synthesis, and RNA 2-O ribose methyltransferase substrate binding: rluF, engB, mnmG, gidB, trmE, rnpA, obgE, rluD, AKL35010.1, der, rluA_1, rluB, rluC, cmk, ybeB, rlmH, rlpA, rlmB_2
Putative diguanylate phosphodiesterase, and Diguanylate cyclase activity: AKL33442.1, AKL38743.1, AKL34156.1, AKL38777.1, AKL34598.1, AKL35104.1, AKL35186.1, ycgG_1, dosP, AKL35520.1, AKL35568.1, AKL35710.1, AKL36005.1, AKL36038.1, AKL36082.1, AKL36119.1, AKL36149.1, adrA_2, AKL36516.1, AKL36820.1, AKL36868.1, rpfG, AKL36883.1, AKL37019.1, ycgF_2, AKL37764.1, adrA_2-2, AKL38393.1, AKL38445.1, AKL38633.1, AKL38695.1
Putative diguanylate phosphodiesterase, and Diguanylate cyclase activity: AKL33442.1, AKL38743.1, AKL34156.1, AKL38777.1, AKL34598.1, AKL35104.1, AKL35186.1, ycgG_1, dosP, AKL35520.1, AKL35710.1, AKL36005.1, AKL36038.1, AKL36082.1, AKL36820.1, AKL36868.1, rpfG, AKL36883.1, AKL37019.1, ycgF_2, adrA_2-2, AKL38393.1, AKL38445.1, AKL38633.1, AKL38695.1
Putative diguanylate phosphodiesterase, and Diguanylate cyclase activity: AKL33442.1, AKL38743.1, AKL34156.1, AKL38777.1, AKL35104.1, AKL35186.1, ycgG_1, AKL35520.1, AKL35710.1, AKL36082.1, AKL36820.1, AKL36868.1, rpfG, AKL36883.1, ycgF_2, adrA_2-2, AKL38393.1, AKL38445.1, AKL38633.1
Putative diguanylate phosphodiesterase, and Diguanylate cyclase activity: AKL38743.1, AKL34156.1, AKL35104.1, AKL35186.1, AKL35520.1, AKL35710.1, AKL36082.1, AKL36820.1, adrA_2-2, AKL38393.1, AKL38445.1, AKL38633.1
Putative diguanylate phosphodiesterase: AKL38743.1, AKL34156.1, AKL35104.1, AKL35520.1, AKL38393.1, AKL38445.1
Mixed, incl. RNA pseudouridylate synthase, and RNA 2-O ribose methyltransferase substrate binding: engB, mnmG, gidB, trmE, rnpA, obgE, rluD, AKL35010.1, rluA_1, rluC, rlmB_2
Response to blue light, and Diguanylate cyclase activity: AKL33442.1, AKL38777.1, ycgG_1, AKL36868.1, ycgF_2
rRNA pseudouridine synthesis, and rRNA 2-O-methylation: engB, obgE, rluD, rluC, rlmB_2
Anti-sigma factor antagonist activity, and Patatin-like phospholipase: ychJ, rssA, hnr, iraP, iraM_2
Mixed, incl. Sodium:dicarboxylate symporter family, and Single cache domain 3: AKL33909.1, dctA, AKL33975.1, AKL34415.1, AKL38812.1, ypdA, AKL35382.1, yehU, yehT, AKL35385.1, gltP_1, AKL35555.1, dcuR_2, AKL38856.1, AKL36765.1, AKL36766.1, AKL38201.1, AKL38202.1, dpiA, AKL38227.1, dpiA-2, gltP_2-2
Mixed, incl. Single cache domain 3, and Histidine kinase: AKL33909.1, AKL34415.1, AKL38812.1, ypdA, AKL35382.1, yehU, yehT, AKL35385.1, AKL35555.1, dcuR_2, AKL38856.1, AKL38201.1, AKL38202.1, dpiA, AKL38227.1, dpiA-2
Single cache domain 3, and Transcriptional regulator: dcuR_2, AKL38856.1, AKL38202.1, dpiA, AKL38227.1, dpiA-2
Mixed, incl. Histidine kinase, and LytTr DNA-binding domain: AKL33909.1, AKL38812.1, ypdA, AKL35382.1, yehU, yehT, AKL35385.1
Sodium:dicarboxylate symporter family, and Divalent cation transporter: dctA, AKL33975.1, gltP_1, AKL36765.1, AKL36766.1, gltP_2-2
Mixed, incl. ArsC family, and Helix_turn_helix, Arsenical Resistance Operon Repressor: AKL33595.1, yicJ_6, AKL33599.1, AKL33600.1, mscS_1, AKL33601.1, AKL33845.1, envC, yibN, grxC, AKL34541.1, AKL34546.1, AKL34547.1, arsC, AKL34549.1, AKL34870.1, ygaP, ygaV, arsC-2, yggG_3, yhhT_2, yffB
Mixed, incl. ArsC family, and Helix_turn_helix, Arsenical Resistance Operon Repressor: AKL33845.1, envC, yibN, grxC, AKL34541.1, AKL34546.1, AKL34547.1, arsC, AKL34549.1, AKL34870.1, ygaP, ygaV, arsC-2, yggG_3, yhhT_2, yffB
Response to arsenic-containing substance, and Bacterial regulatory proteins, luxR family: AKL34541.1, AKL34546.1, AKL34547.1, arsC, AKL34549.1
Mixed, incl. Rhodanese Homology Domain, and Glutaredoxin subgroup: AKL33845.1, envC, yibN, grxC, AKL34870.1, ygaP, ygaV
Mixed, incl. Conserved TM helix, and Blockage of phagosome acidification: AKL33595.1, yicJ_6, AKL33599.1, AKL33600.1, mscS_1, AKL33601.1
Mixed, incl. Potassium ion transport, and Universal stress protein family: ycnE, AKL33785.1, AKL34080.1, ywrO_1, kefB, AKL34083.1, slyD, AKL34274.1, AKL34328.1, AKL34373.1, mscS_2, eco, ydiK_1, uspG_2, AKL35547.1, nhaB, cvrA, emtA, chaA, chaB, AKL35857.1, AKL35860.1, uspE, fnr, AKL36103.1, ywrO_1-2, AKL36223.1, AKL36252.1, zntB, AKL36256.1, uspF, AKL36480.1, AKL36481.1, AKL36482.1, ompW, sapB_5, AKL37670.1, AKL37676.1, AKL37743.1, acrR_2, kefC, kefF_2, nhaR, nhaA, AKL38372.1, mgtA, AKL38539.1, AKL38590.1, AKL38649.1
Mixed, incl. Potassium ion transport, and AI-2E family transporter: ycnE, AKL33785.1, AKL34080.1, ywrO_1, kefB, AKL34083.1, slyD, AKL34328.1, mscS_2, eco, ydiK_1, nhaB, cvrA, emtA, AKL35857.1, AKL35860.1, ywrO_1-2, AKL36252.1, zntB, AKL37676.1, AKL37743.1, acrR_2, kefC, kefF_2, nhaR, nhaA, AKL38372.1, AKL38539.1, AKL38590.1, AKL38649.1
Mixed, incl. Regulation of metal ion transport, and Antiport: ycnE, AKL33785.1, AKL34080.1, ywrO_1, kefB, AKL34083.1, slyD, nhaB, cvrA, emtA, ywrO_1-2, kefC, kefF_2, nhaR, nhaA, AKL38372.1, AKL38539.1, AKL38649.1
Regulation of metal ion transport, and Glutathione-regulated potassium exporter activity: AKL34080.1, ywrO_1, kefB, AKL34083.1, slyD, ywrO_1-2, kefC, kefF_2, AKL38372.1, AKL38539.1, AKL38649.1
Regulation of metal ion transport, and NmrA-like family: ywrO_1-2, kefC, kefF_2, AKL38372.1, AKL38539.1, AKL38649.1
Mixed, incl. Protein maturation by protein folding, and Glutathione-regulated potassium exporter activity: AKL34080.1, ywrO_1, kefB, AKL34083.1, slyD
Metal ion:proton antiporter activity, and Regulation of pH: nhaB, cvrA, emtA, nhaR, nhaA
Mixed, incl. AI-2E family transporter, and Mechanosensitive ion channel: AKL34328.1, mscS_2, eco, ydiK_1, AKL35857.1, AKL35860.1, AKL36252.1, zntB, AKL37676.1, AKL37743.1, acrR_2, AKL38590.1
Mixed, incl. AI-2E family transporter, and Protease inhibitor: eco, ydiK_1, AKL35857.1, AKL35860.1, AKL37676.1, AKL38590.1
Mechanosensitive ion channel, and CorA-like Mg2+ transporter protein: AKL34328.1, mscS_2, zntB, AKL37743.1, acrR_2
Mixed, incl. Universal stress protein family, and Cation transporter/ATPase, N-terminus: AKL34373.1, uspG_2, AKL35547.1, uspE, fnr, AKL36103.1, AKL36223.1, AKL36256.1, uspF, AKL36480.1, AKL36481.1, AKL36482.1, ompW, sapB_5, AKL37670.1, mgtA
Universal stress protein family, and Crp-type HTH domain: uspG_2, AKL35547.1, uspE, fnr, AKL36103.1, ompW
Mixed, incl. Cation transporter/ATPase, N-terminus, and Response to peptide: AKL36480.1, AKL36481.1, AKL36482.1, sapB_5, AKL37670.1, mgtA
Mixed, incl. Aldo/keto reductase family, and Isochorismatase family: AKL33896.1, AKL34022.1, fic, dkgA, tas, ygdQ, AKL34844.1, AKL35509.1, AKL35535.1, AKL35569.1, dsrB, nudL, ycgB, AKL35783.1, AKL35833.1, AKL35834.1, AKL35837.1, AKL35838.1, cpo, ycaC_1, sra, AKL36470.1, AKL36562.1, AKL36685.1, AKL36686.1, AKL36815.1, mipA, AKL36817.1, AKL36818.1, AKL36960.1, dmlR_23, yhhW_2-2, AKL36973.1, wrbA, yccJ, AKL37314.1, dps, AKL37394.1, AKL37632.1, AKL37774.1, iolS_1, AKL37843.1, AKL37844.1, AKL37845.1, psiF, dkgB, qorA_2
Mostly uncharacterized, incl. Isochorismatase family, and Fic/DOC family: AKL33896.1, AKL34022.1, fic, AKL34844.1, AKL35509.1, AKL35569.1, dsrB, ycgB, AKL35783.1, AKL35837.1, AKL35838.1, cpo, ycaC_1, sra, AKL36470.1, AKL36562.1, AKL36685.1, AKL36686.1, AKL36817.1, AKL36818.1, AKL36960.1, dmlR_23, yhhW_2-2, AKL36973.1, wrbA, yccJ, dps, AKL37394.1, AKL37774.1, AKL37843.1, AKL37844.1, AKL37845.1, psiF
Mostly uncharacterized, incl. Isochorismatase family, and Homeobox: AKL33896.1, AKL34844.1, AKL35509.1, ycgB, AKL35837.1, AKL35838.1, cpo, ycaC_1, sra, AKL36470.1, AKL36562.1, AKL36685.1, AKL36686.1, AKL36817.1, AKL36818.1, AKL36960.1, dmlR_23, yhhW_2-2, AKL36973.1, wrbA, yccJ, dps, AKL37394.1, AKL37774.1, AKL37843.1, AKL37844.1, AKL37845.1, psiF
Mostly uncharacterized, incl. Ferritin-like, and OsmC-like protein: AKL33896.1, AKL34844.1, ycgB, AKL35837.1, AKL35838.1, ycaC_1, sra, AKL36470.1, AKL36562.1, AKL36817.1, AKL36818.1, AKL36960.1, wrbA, yccJ, dps, AKL37774.1, psiF
